Transport, extracellular in Chryseobacterium indologenes CI 885
Subsystem of EMBL GEMs Chryseobacterium indologenes CI 885, a genome-scale metabolic model of Chryseobacterium indologenes CI 885. It holds 44 reactions and 17 genes.
The model file names no subsystems; reactions are grouped by the subsystem or pathway that their identifiers have in BiGG, VMH, KEGG or MetaCyc, so a group may be only a fragment of its pathway.

reaction | equation | compartment | EC | gene rule | PMID
Acetaldehyde reversible transport | Acetaldehyde [extracellular space] <-> Acetaldehyde [cytosol] | several | - | none (spontaneous) | -
2 oxoglutarate reversible transport via symport | 2-Oxoglutarate [extracellular space] + H+ [extracellular space] <-> 2-Oxoglutarate [cytosol] + H+ [cytosol] | several | - | WP_062697236.1 or WP_062703354.1 | -
L arganine reversible transport via proton symport | L-Arginine [extracellular space] + H+ [extracellular space] -> L-Arginine [cytosol] + H+ [cytosol] | several | - | WP_062697183.1 | -
ARGtiDF | L-Arginine [extracellular space] <-> L-Arginine [cytosol] | several | - | WP_062697183.1 | -
Aspartate transport via proton symport (2 H) | L-Aspartate [extracellular space] + 2 H+ [extracellular space] -> L-Aspartate [cytosol] + 2 H+ [cytosol] | several | - | WP_062697325.1 | -
Benzoate transport (diffusion) | Benzoate [extracellular space] <-> Benzoate [cytosol] | several | - | none (spontaneous) | -
Choline transport via proton symport | Choline [extracellular space] + H+ [extracellular space] <-> Choline [cytosol] + H+ [cytosol] | several | - | WP_062702377.1 | -
CO2 transporter via diffusion | CO2 [extracellular space] <-> CO2 [cytosol] | several | - | none (spontaneous) | -
Deoxyadenosine transport in via proton symport | Deoxyadenosine [extracellular space] + H+ [extracellular space] -> Deoxyadenosine [cytosol] + H+ [cytosol] | several | - | WP_062699998.1 | -
Deoxycytidine transport in via proton symport | Deoxycytidine [extracellular space] + H+ [extracellular space] -> Deoxycytidine [cytosol] + H+ [cytosol] | several | - | WP_062699998.1 | -
Deoxyguanosine transport in via proton symport | Deoxyguanosine [extracellular space] + H+ [extracellular space] -> Deoxyguanosine [cytosol] + H+ [cytosol] | several | - | WP_062699998.1 | -
Deoxyinosine transport in via proton symport | Deoxyinosine [extracellular space] + H+ [extracellular space] -> Deoxyinosine [cytosol] + H+ [cytosol] | several | - | WP_062699998.1 | -
Deoxyribose transport via ABC system | ATP [cytosol] + H2O [cytosol] + Deoxyribose [extracellular space] -> ADP [cytosol] + H+ [cytosol] + Phosphate [cytosol] + Deoxyribose [cytosol] | several | - | - | -
Deoxyuridine transport in via proton symport | Deoxyuridine [extracellular space] + H+ [extracellular space] -> Deoxyuridine [cytosol] + H+ [cytosol] | several | - | WP_062699998.1 | -
Ethanolamine transport via diffusion  extracellular | Ethanolamine [extracellular space] <-> Ethanolamine [cytosol] | several | - | - | -
L-fucose transport via proton symport | L-Fucose [extracellular space] + H+ [extracellular space] <-> L-Fucose [cytosol] + H+ [cytosol] | several | - | WP_062696790.1 | -
Fumarate transport via proton symport (2 H) | Fumarate [extracellular space] + 2 H+ [extracellular space] -> Fumarate [cytosol] + 2 H+ [cytosol] | several | - | WP_062697325.1 | -
D-glucose transport in via proton symport | D-Glucose [extracellular space] + H+ [extracellular space] -> D-Glucose [cytosol] + H+ [cytosol] | several | - | WP_062696684.1 or WP_062696957.1 | -
Glyceraldehyde facilitated diffusion | D-Glyceraldehyde [extracellular space] <-> D-Glyceraldehyde [cytosol] | several | - | - | -
Glycolate transport via proton symport, reversible | Glycolate [extracellular space] + H+ [extracellular space] <-> Glycolate [cytosol] + H+ [cytosol] | several | - | - | -
Guanosine transport in via proton symport | Guanosine [extracellular space] + H+ [extracellular space] -> Guanosine [cytosol] + H+ [cytosol] | several | - | WP_062699998.1 | -
Glutathione transport | Reduced glutathione [extracellular space] -> Reduced glutathione [cytosol] | several | - | - | -
H2O transport via diffusion | H2O [extracellular space] <-> H2O [cytosol] | several | - | WP_062702953.1 (can also be spontaneous) | -
H2St | Hydrogen sulfide [extracellular space] <-> Hydrogen sulfide [cytosol] | several | - | none (spontaneous) | -
Lactose transport via proton symport | H+ [extracellular space] + Lactose [extracellular space] <-> H+ [cytosol] + Lactose [cytosol] | several | - | - | -
L lactate reversible transport via proton symport | H+ [extracellular space] + L-Lactate [extracellular space] <-> H+ [cytosol] + L-Lactate [cytosol] | several | - | - | -
LYStiDF | L-Lysine [extracellular space] <-> L-Lysine [cytosol] | several | - | WP_062697183.1 | -
Malate transport via proton symport (2 H) | 2 H+ [extracellular space] + L-Malate [extracellular space] -> 2 H+ [cytosol] + L-Malate [cytosol] | several | - | WP_062697325.1 | -
Melibiose transport in via symport | H+ [extracellular space] + Melibiose [extracellular space] -> H+ [cytosol] + Melibiose [cytosol] | several | - | - | -
Sodium proton antiporter  HNA is 11 | Sodium [cytosol] + H+ [extracellular space] -> H+ [cytosol] + Sodium [extracellular space] | several | - | WP_062696270.1 or WP_062701569.1 | -
Ammonia reversible transport | Ammonium [extracellular space] <-> Ammonium [cytosol] | several | - | none (spontaneous) | -
O2 transport  diffusion | O2 [extracellular space] <-> O2 [cytosol] | several | - | none (spontaneous) | -
Phosphate reversible transport via symport | H+ [extracellular space] + Phosphate [extracellular space] <-> H+ [cytosol] + Phosphate [cytosol] | several | - | WP_062696315.1 or WP_062696870.1 | -
L proline reversible transport via proton symport | H+ [extracellular space] + L-Proline [extracellular space] <-> H+ [cytosol] + L-Proline [cytosol] | several | - | WP_062697236.1 | -
Pyridoxine transport via diffusion | Pyridoxine [extracellular space] <-> Pyridoxine [cytosol] | several | - | - | -
Spermidine transport out via proton antiport | Spermidine [cytosol] + H+ [extracellular space] -> H+ [cytosol] + Spermidine [extracellular space] | several | - | WP_062697199.1 | -
Succinate transport via proton symport (2 H) | 2 H+ [extracellular space] + Succinate [extracellular space] -> 2 H+ [cytosol] + Succinate [cytosol] | several | - | WP_062697325.1 | -
Succinate transport via proton symport | H+ [extracellular space] + Succinate [extracellular space] <-> H+ [cytosol] + Succinate [cytosol] | several | - | WP_062701828.1 or WP_062703354.1 | -
Thiamine transport in via proton symport | H+ [extracellular space] + Thiamin [extracellular space] -> H+ [cytosol] + Thiamin [cytosol] | several | - | - | -
Urea transport via facilitate diffusion | Urea [extracellular space] <-> Urea [cytosol] | several | - | - | -
Uridine transport in via proton symport | H+ [extracellular space] + Uridine [extracellular space] -> H+ [cytosol] + Uridine [cytosol] | several | - | WP_062699998.1 | -
Xanthosine transport in via proton symport | H+ [extracellular space] + Xanthosine [extracellular space] <-> H+ [cytosol] + Xanthosine [cytosol] | several | - | WP_062699998.1 | -
Ornithine transport via diffusion | Ornithine [extracellular space] <-> Ornithine [cytosol] | several | - | WP_062697183.1 | -
Putrescine/ornithine antiporter | Ornithine [cytosol] + Putrescine [extracellular space] <-> Putrescine [cytosol] + Ornithine [extracellular space] | several | - | WP_062699970.1 | -

Genes: WP_062697236.1, WP_062703354.1, WP_062697183.1, WP_062697325.1, WP_062702377.1, WP_062699998.1, WP_062696790.1, WP_062696684.1, WP_062696957.1, WP_062702953.1, WP_062696270.1, WP_062701569.1, WP_062696315.1, WP_062696870.1, WP_062699970.1, WP_062697199.1, WP_062701828.1